Organism: Oryza brachyantha
Source: PlantRegMap
Method: promoter motif matches that lie in conserved elements or pass the FunTFBS conservation filter

Targets with a functional binding site (FunTFBS) (11):
OB01G47510, OB02G25690, OB03G14090, OB03G23240, OB03G33570, OB04G27600, OB04G33990, OB05G23470, OB05G33810, OB06G31300, OB07G28530

Targets with a motif in a conserved element (88):
OB02G29030, OB01G37180, OB02G37690, OB07G13570, OB05G34830, OB09G18530, OB07G14570, OB03G41310, EPlOBRG00000001125, OB04G28430, OB09G11790, OB03G14520, OB09G18130, OB01G22270, OB11G22540, OB03G45000, OB03G21700, OB03G26540, OB03G15950, OB03G23120, OB05G29720, OB06G12430, OB03G46720, OB04G21890, OB07G20160,
OB02G24350, OB03G46810, OB01G48340, OB05G11000, OB03G34170, OB01G42050, OB10G21950, OB03G44350, OB01G41460, OB03G41790, OB04G11000, OB07G26020, OB01G16190, OB10G22220, OB12G15320, OB03G23170, OB03G47790, OB11G26180, OB04G26460, OB03G12210, OB02G37820, OB10G25820, OB11G20860, OB02G27650, OB01G48810,
OB03G25640, OB03G26200, OB01G44830, OB01G38820, OB06G15460, OB08G18270, OB01G51850, OB04G31810, OB04G21930, OB02G10630, OB01G46680, OB01G40470, OB05G35330, EPlOBRG00000000487, OB11G18430, OB09G21990, OB01G42690, OB11G12640, OB07G10040, OB07G32180, OB02G44500, OB09G18080, OB06G14750, OB03G38620, OB07G26170,
OB03G40080, OB11G23770, OB01G30720, OB02G20240, OB01G47970, OB04G18630, OB08G25880, OB03G17780, OB02G34210, OB07G16160, OB03G43820, OB08G18480, EPlOBRG00000001477

Regulon: OB07G25720 targets
